CCAR1: predicted functional interactions
Reactome functional interaction network. Organism: Homo sapiens.

CCAR1 has a predicted functional interaction (classifier score) with BARD1 (0.88), CAND1 (0.90), CHD3 (0.94), CHD4 (0.94), CIC (0.91), DDB1 (0.88), FUBP3 (0.91), MED4 (0.94), PCGF1 (0.94), RPA1 (0.89), SLTM (0.91), TAF15 (0.93), TLE3 (0.91), TRIM28 (0.88), ZNF263 (0.91).